Riboflavin biosynthesis in Fictibacillus aquaticus

Class: Cofactor biosynthesis. Proteins placed by automatic annotation (unreviewed entries).

Sub-pathway: 2-hydroxy-3-oxobutyl phosphate from D-ribulose 5-phosphate
Step 1 of 1: 3,4-dihydroxy-2-butanone-4-phosphate synthase (EC 4.1.99.12); GTP cyclohydrolase II (EC 3.5.4.25). Genes: ribBA (CGZ90_15045, A0A235F6L3)
  D-ribulose 5-phosphate = (2S)-2-hydroxy-3-oxobutyl phosphate + formate + H(+) [RHEA:18457]
  GTP + 4 H2O = 2,5-diamino-6-hydroxy-4-(5-phosphoribosylamino)-pyrimidine + formate + 2 phosphate + 3 H(+) [RHEA:23704]

Sub-pathway: 5-amino-6-(D-ribitylamino)uracil from GTP
Step 2 of 4: diaminohydroxyphosphoribosylaminopyrimidine deaminase (EC 3.5.4.26); 5-amino-6-(5-phosphoribosylamino)uracil reductase (EC 1.1.1.193). Genes: ribD (CGZ90_15055, A0A235F6E3)
  2,5-diamino-6-hydroxy-4-(5-phosphoribosylamino)-pyrimidine + H2O + H(+) = 5-amino-6-(5-phospho-D-ribosylamino)uracil + NH4(+) [RHEA:21868]
  5-amino-6-(5-phospho-D-ribitylamino)uracil + NADP(+) = 5-amino-6-(5-phospho-D-ribosylamino)uracil + NADPH + H(+) [RHEA:17845]

Sub-pathway: riboflavin from 2-hydroxy-3-oxobutyl phosphate and 5-amino-6-(D-ribitylamino)uracil
Step 1 of 2: 6,7-dimethyl-8-ribityllumazine synthase (EC 2.5.1.78). Genes: ribH (CGZ90_15040, A0A235F6N7)
  (2S)-2-hydroxy-3-oxobutyl phosphate + 5-amino-6-(D-ribitylamino)uracil = 6,7-dimethyl-8-(1-D-ribityl)lumazine + phosphate + 2 H2O + H(+) [RHEA:26152]
